Cellular respiration > oxidative phosphorylation > NADH dehydrogenase complex
Setaria italica, MapMan bin assignment (PLAZA 5.0)

Identifier: 2.4.1
Parent bin: Cellular respiration > oxidative phosphorylation
Child terms with annotated genes: Cellular respiration > oxidative phosphorylation > NADH dehydrogenase complex > module N (electron input) (3); Cellular respiration > oxidative phosphorylation > NADH dehydrogenase complex > module Q (electron output) (4); Cellular respiration > oxidative phosphorylation > NADH dehydrogenase complex > module P (proton translocation) (5); Cellular respiration > oxidative phosphorylation > NADH dehydrogenase complex > non-core modules (33); Cellular respiration > oxidative phosphorylation > NADH dehydrogenase complex > assembly (1)

Cellular respiration > oxidative phosphorylation > NADH dehydrogenase complex > module N (electron input) (3):
Seita.2G412300, Seita.3G184800, Seita.9G117800

Cellular respiration > oxidative phosphorylation > NADH dehydrogenase complex > module Q (electron output) (4):
- Seita.J009800
- Seita.5G299600
- Seita.3G167200
- Seita.9G072900

Cellular respiration > oxidative phosphorylation > NADH dehydrogenase complex > module P (proton translocation) (5):
Seita.3G172600 Seita.J007200 Seita.J009200 Seita.J008900 Seita.J008500

Cellular respiration > oxidative phosphorylation > NADH dehydrogenase complex > non-core modules (33):
Seita.1G168800, Seita.1G199300, Seita.1G365400, Seita.2G134300, Seita.2G252600, Seita.2G307500, Seita.2G320500, Seita.2G371000, Seita.2G410700, Seita.3G162700, Seita.3G201800, Seita.4G122100, Seita.4G278700, Seita.4G284900, Seita.5G036900, Seita.5G170400, Seita.5G288100, Seita.5G306900, Seita.5G327700, Seita.6G052100, Seita.6G156700, Seita.6G204200, Seita.6G246100, Seita.7G047900, Seita.9G136800,
Seita.9G200800, Seita.9G305900, Seita.9G309200, Seita.9G330200, Seita.9G426500, Seita.9G439000, Seita.9G508900, Seita.9G554200

Cellular respiration > oxidative phosphorylation > NADH dehydrogenase complex > assembly (1):
- Seita.9G548200
